Butanoate metabolism - Bacillus paranthracis
KEGG pathway bpan00650
Organism: Bacillus paranthracis (Prokaryotes > Bacteria > Bacilli > Bacillus)
Projected from a reference pathway through KEGG orthologs, so not all of it need apply to this organism.
Only part of this genome's gene assignments is listed here.
Class: Metabolism > Carbohydrate metabolism

[GABA (gamma-Aminobutyrate) shunt (module M00027, partly present)]
1. L-Glutamate => 4-Aminobutanoate. Reaction R00261.
2. 4-Aminobutanoate <=> Succinate semialdehyde. 4-Aminobutanoate + 2-Oxoglutarate <=> Succinate semialdehyde + L-Glutamate (R01648, EC 2.6.1.19). Catalysed by 4-aminobutyrate aminotransferase / (S)-3-amino-2-methylpropionate transaminase / 5-aminovalerate transaminase: gabT (NLJ82_01895).
3. Succinate semialdehyde => Succinate. Succinate semialdehyde + NAD+ + H2O <=> Succinate + NADH + H+ (R00713, EC 1.2.1.16). Catalysed by succinate-semialdehyde dehydrogenase / glutarate-semialdehyde dehydrogenase: gabD (NLJ82_01905). Alternatively: Succinate semialdehyde + NADP+ + H2O <=> Succinate + NADPH + H+ (R00714, EC 1.2.1.16, 1.2.1.79). Catalysed by succinate-semialdehyde dehydrogenase / glutarate-semialdehyde dehydrogenase: gabD.

[Further reactions]
  Acetyl-CoA <=> Acetoacetyl-CoA. 2 Acetyl-CoA <=> CoA + Acetoacetyl-CoA (R00238, EC 2.3.1.9). Catalysed by acetyl-CoA C-acetyltransferase: NLJ82_17165, NLJ82_19550, NLJ82_26365.
  (S)-3-Hydroxy-3-methylglutaryl-CoA => Acetoacetate + Acetyl-CoA. (S)-3-Hydroxy-3-methylglutaryl-CoA <=> Acetyl-CoA + Acetoacetate (R01360, EC 4.1.3.4). Catalysed by hydroxymethylglutaryl-CoA lyase: mvaB (NLJ82_12080).
  Acetoacetyl-CoA <=> Acetoacetate. Acetoacetyl-CoA + Acetate <=> Acetoacetate + Acetyl-CoA (R01359, EC 2.8.3.8). Catalysed by acetate CoA/acetoacetate CoA-transferase alpha subunit: atoD (NLJ82_11075).
  Succinate <=> Fumarate. Quinone + Succinate <=> Hydroquinone + Fumarate (R02164, EC 1.3.5.1). Catalysed by succinate dehydrogenase flavoprotein subunit: sdhA (NLJ82_22110); succinate dehydrogenase iron-sulfur subunit: sdhB (NLJ82_22105); succinate dehydrogenase cytochrome b subunit: sdhC (NLJ82_22115).
  Pyruvate => Acetyl-CoA. Acetyl-CoA + Formate <=> CoA + Pyruvate (R00212, EC 2.3.1.54). Catalysed by formate C-acetyltransferase: pflB (NLJ82_02695).
  Pyruvate => (S)-2-Acetolactate. (S)-2-Acetolactate + CO2 <=> 2 Pyruvate (R00226, EC 2.2.1.6). Catalysed by acetolactate synthase I/III small subunit: NLJ82_09230.
  (S)-2-Acetolactate => (R)-Acetoin. (S)-2-Acetolactate <=> (R)-Acetoin + CO2 (R02948, EC 4.1.1.5). Catalysed by acetolactate decarboxylase: alsD (NLJ82_04690).
  (R)-Acetoin <=> (R,R)-Butane-2,3-diol. (R,R)-Butane-2,3-diol + NAD+ <=> (R)-Acetoin + NADH + H+ (R02946, EC 1.1.1.4). Catalysed by (R,R)-butanediol dehydrogenase / meso-butanediol dehydrogenase / diacetyl reductase: bdhA (NLJ82_03600).
  Diacetyl => (R)-Acetoin. (R)-Acetoin + NAD+ <=> Diacetyl + NADH + H+ (R02855, EC 1.1.1.303). Catalysed by (R,R)-butanediol dehydrogenase / meso-butanediol dehydrogenase / diacetyl reductase: bdhA.
  Pyruvate => Acetyl-CoA. 2 Reduced ferredoxin + Acetyl-CoA + CO2 + 2 H+ <=> 2 Oxidized ferredoxin + Pyruvate + CoA (R01196, EC 1.2.7.11). Catalysed by 2-oxoglutarate/2-oxoacid ferredoxin oxidoreductase subunit alpha: NLJ82_18160; 2-oxoglutarate/2-oxoacid ferredoxin oxidoreductase subunit beta: NLJ82_18155.
  Butanal => Butanoyl-CoA. Butanal + CoA + NAD+ <=> Butanoyl-CoA + NADH + H+ (R01172, EC 1.2.1.10). Catalysed by acetaldehyde dehydrogenase / alcohol dehydrogenase: adhE (NLJ82_21245).
  Butanoyl-CoA <=> Butanoylphosphate. Butanoyl-CoA + Orthophosphate <=> CoA + Butanoylphosphate (R01174, EC 2.3.1.19). Catalysed by phosphate butyryltransferase: yqiS (NLJ82_20260).
  Butanoyl-CoA => Crotonoyl-CoA. Butanoyl-CoA + FAD <=> FADH2 + Crotonoyl-CoA (R01175, EC 1.3.8.1). Catalysed by butyryl-CoA dehydrogenase: acdA (NLJ82_26350).
  Butanoyl-CoA <=> Butanoic acid. Butanoyl-CoA + Acetate <=> Butanoic acid + Acetyl-CoA (R01179, EC 2.8.3.8). Catalysed by acetate CoA/acetoacetate CoA-transferase alpha subunit: atoD.
  Butanoic acid <=> Butanoylphosphate. ATP + Butanoic acid <=> ADP + Butanoylphosphate (R01688, EC 2.7.2.7). Catalysed by butyrate kinase: buk (NLJ82_20250).
  (S)-3-Hydroxybutanoyl-CoA <=> Acetoacetyl-CoA. (S)-3-Hydroxybutanoyl-CoA + NADP+ <=> Acetoacetyl-CoA + NADPH + H+ (R01976, EC 1.1.1.157). Catalysed by 3-hydroxybutyryl-CoA dehydrogenase: NLJ82_26360.
  (R)-3-Hydroxybutanoyl-CoA <=> Acetoacetyl-CoA. (R)-3-Hydroxybutanoyl-CoA + NADP+ <=> Acetoacetyl-CoA + NADPH + H+ (R01977, EC 1.1.1.36). Catalysed by acetoacetyl-CoA reductase: NLJ82_06860.
  (R)-3-Hydroxybutanoyl-CoA <=> Crotonoyl-CoA. (R)-3-Hydroxybutanoyl-CoA <=> Crotonoyl-CoA + H2O (R03027, EC 4.2.1.55). Catalysed by 3-hydroxybutyryl-CoA dehydratase: NLJ82_06840.
  (R)-3-Hydroxybutanoyl-CoA <=> Poly-beta-hydroxybutyrate. n (R)-3-Hydroxybutanoyl-CoA <=> Poly-beta-hydroxybutyrate + n CoA (R04254, EC 2.3.1.304). Catalysed by poly[(R)-3-hydroxyalkanoate] polymerase subunit PhaC: phaC (NLJ82_06865).
  Succinyl-CoA <=> Succinate. Succinyl-CoA + Acetate <=> Acetyl-CoA + Succinate (R10343, EC 2.8.3.18). Catalysed by succinyl-CoA:acetate CoA-transferase: NLJ82_09290.
  meso-2,3-Butanediol <=> (S)-Acetoin. meso-2,3-Butanediol + NAD+ <=> (S)-Acetoin + NADH + H+ (R10504, EC 1.1.1.-). Catalysed by (R,R)-butanediol dehydrogenase / meso-butanediol dehydrogenase / diacetyl reductase: bdhA.
